Thiamine biosynthesis in Duganella dendranthematis AF9R3

Genome GCF_012849375.1 (Betaproteobacteria); 6 of 11 orthologous groups present.

- ThiC, 4-amino-2-methyl-5-hydroxymethylpyrimidine (HMP) synthase ThiC (COG0422; EC 4.1.99.17): HH213_RS15765 (WP_169112838.1, 627 aa)
- ThiD, Hydroxymethylpyrimidine/phosphomethylpyrimidine kinase (COG0351; EC 2.7.1.49;EC 2.7.4.7): HH213_RS06625 (WP_169111590.1, 312 aa), HH213_RS15780 (WP_229263022.1, 293 aa)
- ThiS, Sulfur carrier protein ThiS (COG2104): HH213_RS15770 (WP_169112839.1, 67 aa)
- ThiE, Thiamine monophosphate synthase (COG0352; EC 2.5.1.3): HH213_RS15785 (WP_169112841.1, 205 aa)
- ThiG, Thiazole synthase ThiGH, ThiG subunit (COG2022; EC 2.8.1.10): HH213_RS15775 (WP_169112840.1, 259 aa)
- ThiL, Thiamine monophosphate kinase (COG0611; EC 2.7.4.16): HH213_RS07595 (WP_169111833.1, 324 aa)
Not found in this genome: ThiI (COG0301), ThiH (COG1060), ThiM (COG2145), ThiN (COG1564), ThiR (COG1992)
